Organism: Rattus norvegicus (translated from human by orthology)

Regulation collected from pathway and interaction resources:
1. F6PTF1 acts on [this gene product] [Cellinker; PMID 32589946]
2. E2f4 regulates transcription of [this gene product] [HTRIdb; PMID 17531812]

Target: Vstm4
Identifier: A6KFU9